Integrated stress response (ISR) signaling pathway - Thioclava nitratireducens
KEGG pathway thw04156
Organism: Thioclava nitratireducens (Prokaryotes > Bacteria > Alphaproteobacteria > Thioclava)
The steps and any description are KEGG's general ones. This genome's genes are matched to them by orthology.
Class: Cellular Processes > Cell growth and death

Genes
* BMG03_00180: tRNA-Met [K14230]
* BMG03_02735: tRNA-Met [K14230]
* BMG03_07900: tRNA-Met [K14230]
* BMG03_13235: tRNA-Met [K14230]
* BMG03_15985: tRNA-Met [K14230]
* BMG03_01335: molecular chaperone DnaK [K04043]
* BMG03_09015: chaperonin GroL [K04077; EC 5.6.1.7]
* BMG03_12565: gamma-glutamylcyclotransferase [K07232; EC 4.3.2.7]
